Pathway: Cationic antimicrobial peptide (CAMP) resistance - Rickettsia australis
KEGG pathway rau01503
Organism: Rickettsia australis (Prokaryotes > Bacteria > Alphaproteobacteria > Rickettsia)
Projected from a reference pathway through KEGG orthologs, so not all of it need apply to this organism.
Class: Human Diseases > Drug resistance: antimicrobial

[Interactions and regulation (reference wiring, genes placed by orthology)]
  MC5_00895 [lpxA] activates KDO2-lipid A.

[Genes]
  MC5_07240: serine protease [K04771; EC 3.4.21.107]
  MC5_06445: outer membrane protein tolC precursor [K12340]
  MC5_00895: UDP-N-acetylglucosamine acyltransferase [K00677; EC 2.3.1.129]
